A KEGG organism pathway
Organism: Vagococcus xieshaowenii (Prokaryotes > Bacteria > Bacilli > Vagococcus)
Genes are placed on KEGG's reference pathway by orthology. The organism may not use every step.
Only part of this genome's gene assignments is listed here.

[Reactions]
* (Indol-3-yl)acetamide => Indole-3-acetate. (Indol-3-yl)acetamide + H2O <=> Indole-3-acetate + Ammonia (R03096, EC 3.5.1.4). Catalysed by amidase: E4Z98_03480.
* 2-Oxoadipate => Glutaryl-CoA. 2-Oxoadipate + CoA + NAD+ <=> Glutaryl-CoA + CO2 + NADH + H+ (R01933, EC 1.2.1.-). Catalysed by dihydrolipoyl dehydrogenase: lpdA (E4Z98_06985).
* Glutaryl-CoA => Crotonoyl-CoA. Glutaryl-CoA + Electron-transferring flavoprotein <=> Crotonoyl-CoA + Reduced electron-transferring flavoprotein + CO2 (R02488, EC 1.3.8.6). Catalysed by glutaryl-CoA dehydrogenase: E4Z98_01790.
* Acetoacetyl-CoA => Acetyl-CoA. 2 Acetyl-CoA <=> CoA + Acetoacetyl-CoA (R00238, EC 2.3.1.9). Catalysed by acetyl-CoA C-acetyltransferase: E4Z98_01800, E4Z98_05705.

The pathway described above: Tryptophan metabolism - Vagococcus xieshaowenii
KEGG pathway vac00380
Class: Metabolism > Amino acid metabolism
